Organism: Dictyocaulus viviparus. Proteins placed by automatic annotation (unreviewed entries).

Member: ribonucleoside-diphosphate reductase (EC 1.17.4.1). Genes: DICVIV_13394 (A0A0D8X7W9)
  a 2'-deoxyribonucleoside 5'-diphosphate + [thioredoxin]-disulfide + H2O = a ribonucleoside 5'-diphosphate + [thioredoxin]-dithiol [RHEA:23252]

Pathway: DNA replication (genetic information processing) in Dictyocaulus viviparus.
